Organism: Pseudomonas batumici. Proteins placed by automatic annotation (unreviewed entries).

Sub-pathway: UDP from UMP (UMPK route)
Step 1 of 1: UMP kinase (EC 2.7.4.22). Genes: pyrH (UCMB321_1316, A0A0C2F1R9)
  UMP + ATP = UDP + ADP [RHEA:24400]

Sub-pathway: CTP from UDP
Step 2 of 2: CTP synthase (glutamine hydrolyzing) (EC 6.3.4.2). Genes: UCMB321_4054 (A0A0C2ETZ6)
  UTP + L-glutamine + ATP + H2O = CTP + L-glutamate + ADP + phosphate + 2 H(+) [RHEA:26426]
Step 2 of 2: CTP synthase (glutamine hydrolyzing) (EC 6.3.4.2). Genes: pyrG (UCMB321_1333, A0A0C2IDH1)
  UTP + L-glutamine + ATP + H2O = CTP + L-glutamate + ADP + phosphate + 2 H(+) [RHEA:26426]
  UTP + NH4(+) + ATP = CTP + ADP + phosphate + 2 H(+) [RHEA:16597]
  L-glutamine + H2O = L-glutamate + NH4(+) [RHEA:15889]

Pathway: CTP biosynthesis via de novo pathway (pyrimidine metabolism) in Pseudomonas batumici.
